# Nucleotide metabolism > pyrimidines > catabolism > 5'-nucleotidase

Organism: Davidia involucrata
Source: MapMan bin assignment (PLAZA 5.0)

Genes assigned to this bin (2):
- Dinv03812
- Dinv06042

Identifier: 6.2.4.1
Parent bin: Nucleotide metabolism > pyrimidines > catabolism
